Organism: Mus musculus (translated from human by orthology)
Modification: phosphorylation

Substrates and sites (the sources may list a subunit or partner of the modifying enzyme):
1. Dcx: Ser47 [PhosphoSite]
2. Kifap3: Ser60 [PhosphoSite]
3. Map2: Ser319 [SIGNOR; PMID 8631898]; Ser1545 [SIGNOR; PMID 8631898]; Ser1680 [SIGNOR; PMID 8631898]; Ser1711 [SIGNOR; PMID 8631898]; Ser1796 [SIGNOR; PMID 8631898]; Ser1800 [SIGNOR; PMID 8631898]; Ser1803 [SIGNOR; PMID 8631898]
4. Map4: Ser901 [SIGNOR; PMID 8631898]; Ser914 [SIGNOR; PMID 8631898]; Ser1046 [SIGNOR; PMID 8631898]; Ser1362 [SIGNOR; PMID 8631898]
5. Mapt: Ser554 [PhosphoSite, SIGNOR; PMID 10090741, 21215781]; Ser612 [SIGNOR; PMID 10090741]; Ser616 [SIGNOR; PMID 10090741, 21215781]; Ser648 [SIGNOR; PMID 10090741, 21215781]

Enzyme: Mark1
Protein name: Serine/threonine-protein kinase MARK1